# Phosphatidylinositol signaling system - Brassica napus (rape)
KEGG pathway bna04070
Organism: Brassica napus (rape) (Eukaryotes > Plants > Eudicots > Mustard family)
The steps and any description are KEGG's general ones. This genome's genes are matched to them by orthology.
Class: Environmental Information Processing > Signal transduction

Reactions
  1D-myo-Inositol 3-phosphate => myo-Inositol. 1D-myo-Inositol 3-phosphate + H2O <=> myo-Inositol + Orthophosphate (R01187, EC 3.1.3.25). Catalysed by myo-inositol-1(or 4)-monophosphatase: 106349176, 106366706; inositol-phosphate phosphatase / L-galactose 1-phosphate phosphatase: 106443867, 106447599, 106453198, 106453206; inositol-phosphate phosphatase / L-galactose 1-phosphate phosphatase / histidinol-phosphatase: 106353357, 106361489, 106406767.
  myo-Inositol + CDP-diacylglycerol => 1-Phosphatidyl-D-myo-inositol. CDP-diacylglycerol + myo-Inositol <=> CMP + 1-Phosphatidyl-D-myo-inositol (R01802, EC 2.7.8.11). Catalysed by CDP-diacylglycerol--inositol 3-phosphatidyltransferase: 106353867, 106353994, 106357112, 106361543, 106375945, 106381121, 106389919, 106392341, 106403682, 106408315, 106408317.
  1-Phosphatidyl-D-myo-inositol => 1,2-Diacyl-sn-glycerol + Inositol 1-phosphate. 1-Phosphatidyl-D-myo-inositol + H2O <=> Inositol 1-phosphate + 1,2-Diacyl-sn-glycerol (R03332, EC 3.1.4.11). Catalysed by phosphatidylinositol phospholipase C, delta: 106349466, 106359635, 106364955, 106383590, 106387397, 106387427, 106388063, 106388090, 106388407, 106395165, 106400157, 106401032, 106411102, 106420273, 106420503, 106420706, 106427003, 106427964, 106430851, 106430919, 106440574, 106441571, 106443579, 106450263, 106454594, 111206511, 125579197, 125579198, 125580419.
  Inositol 1-phosphate => myo-Inositol. Inositol 1-phosphate + H2O <=> myo-Inositol + Orthophosphate (R01185, EC 3.1.3.25). Catalysed by myo-inositol-1(or 4)-monophosphatase: 106349176, 106366706; inositol-phosphate phosphatase / L-galactose 1-phosphate phosphatase: 106443867, 106447599, 106453198, 106453206; inositol-phosphate phosphatase / L-galactose 1-phosphate phosphatase / histidinol-phosphatase: 106353357, 106361489, 106406767.
  1,2-Diacyl-sn-glycerol => Phosphatidate. ATP + 1,2-Diacyl-sn-glycerol <=> ADP + Phosphatidate (R02240, EC 2.7.1.107). Catalysed by diacylglycerol kinase (ATP): 106347935, 106348192, 106357701, 106359141, 106363742, 106368797, 106368843, 106375910, 106377606, 106380430, 106380515, 106380516, 106382911, 106384992, 106385015, 106387192, 106388809, 106392327, 106409688, 106415073, 106422770, 106436710, 106438584, 106445409, 106447950, 111211784.
  Phosphatidate => CDP-diacylglycerol. CTP + Phosphatidate <=> Diphosphate + CDP-diacylglycerol (R01799, EC 2.7.7.41). Catalysed by phosphatidate cytidylyltransferase: 106349095, 106365775, 106376518, 106388221, 106390995, 106390996, 106407056, 106415605, 106415775, 106428301, 106437627, 106438237, 106444990.
  1-Phosphatidyl-D-myo-inositol => 1-Phosphatidyl-1D-myo-inositol 4-phosphate. ATP + 1-Phosphatidyl-D-myo-inositol <=> ADP + 1-Phosphatidyl-1D-myo-inositol 4-phosphate (R03361, EC 2.7.1.67). Catalysed by phosphatidylinositol 4-kinase A: 106346077, 106346120, 106380477, 106405786, 106419705, 106422893, 111215628, 125574993, 125575102; phosphatidylinositol 4-kinase B: 106347884, 106347960, 106348080, 106382926, 106404958, 111198653.
  1-Phosphatidyl-1D-myo-inositol 4-phosphate => 1-Phosphatidyl-D-myo-inositol 4,5-bisphosphate. ATP + 1-Phosphatidyl-1D-myo-inositol 4-phosphate <=> ADP + 1-Phosphatidyl-D-myo-inositol 4,5-bisphosphate (R03469, EC 2.7.1.68). Catalysed by 1-phosphatidylinositol-4-phosphate 5-kinase: 106350132, 106356701, 106357943, 106364936, 106366579, 106370061, 106371146, 106385676, 106395066, 106397758, 106401730, 106407033, 106412440, 106415086, 106416281, 106416282, 106416319, 106420197, 106424956, 106424957, 106425927, 106427916, 106431987, 106436812, 106441863, 106441864, 106443977, 106449156, 106449475, 106452775, 106454517, 111197836, 111200625, 111208701, 111213531, 111214128, 111214983, 125587525, 125588693, 125593223.
  1-Phosphatidyl-D-myo-inositol 4,5-bisphosphate => D-myo-Inositol 1,4,5-trisphosphate + 1,2-Diacyl-sn-glycerol. 1-Phosphatidyl-D-myo-inositol 4,5-bisphosphate + H2O <=> D-myo-Inositol 1,4,5-trisphosphate + 1,2-Diacyl-sn-glycerol (R03435, EC 3.1.4.11). Catalysed by phosphatidylinositol phospholipase C, delta: 106349466, 106359635, 106364955, 106383590, 106387397, 106387427, 106388063, 106388090, 106388407, 106395165, 106400157, 106401032, 106411102, 106420273, 106420503, 106420706, 106427003, 106427964, 106430851, 106430919, 106440574, 106441571, 106443579, 106450263, 106454594, 111206511, 125579197, 125579198, 125580419.
  1D-myo-Inositol 1,4-bisphosphate => myo-Inositol 4-phosphate. 1D-myo-Inositol 1,3,4-trisphosphate + H2O <=> D-myo-Inositol 3,4-bisphosphate + Orthophosphate (R03427, EC 3.1.3.57). Catalysed by 3'(2'), 5'-bisphosphate nucleotidase / inositol polyphosphate 1-phosphatase: 106347951, 106347952, 106347953, 106347966, 106347988, 106347997, 106348088, 106348090, 106348091, 106357655, 106366235, 106366259, 106382921, 106382923, 106405023, 106438858, 125581587.
  myo-Inositol 4-phosphate => myo-Inositol. myo-Inositol 4-phosphate + H2O <=> myo-Inositol + Orthophosphate (R01186, EC 3.1.3.25). Catalysed by myo-inositol-1(or 4)-monophosphatase: 106349176, 106366706; inositol-phosphate phosphatase / L-galactose 1-phosphate phosphatase: 106443867, 106447599, 106453198, 106453206; inositol-phosphate phosphatase / L-galactose 1-phosphate phosphatase / histidinol-phosphatase: 106353357, 106361489, 106406767.
  1D-myo-Inositol 1,3,4-trisphosphate => D-myo-Inositol 3,4-bisphosphate. 1D-myo-Inositol 1,4-bisphosphate + H2O <=> myo-Inositol 4-phosphate + Orthophosphate (R03393, EC 3.1.3.57). Catalysed by 3'(2'), 5'-bisphosphate nucleotidase / inositol polyphosphate 1-phosphatase: 106347951, 106347952, 106347953, 106347966, 106347988, 106347997, 106348088, 106348090, 106348091, 106357655, 106366235, 106366259, 106382921, 106382923, 106405023, 106438858, 125581587.
  1D-myo-Inositol 1,3,4-trisphosphate => 1D-myo-Inositol 1,3,4,6-tetrakisphosphate. ATP + 1D-myo-Inositol 1,3,4-trisphosphate <=> ADP + 1D-myo-Inositol 1,3,4,6-tetrakisphosphate (R03429, EC 2.7.1.159). Catalysed by inositol-1,3,4-trisphosphate 5/6-kinase / inositol-tetrakisphosphate 1-kinase: 106359776, 106361132, 106371954, 106371985, 106387691, 106404797, 106412019, 106432792, 106438554, 106439740, 106441157, 111204326, 125590168.
  1D-myo-Inositol 1,3,4,6-tetrakisphosphate => 1D-myo-Inositol 1,3,4,5,6-pentakisphosphate. ATP + 1D-myo-Inositol 1,3,4,6-tetrakisphosphate <=> ADP + 1D-myo-Inositol 1,3,4,5,6-pentakisphosphate (R03478, EC 2.7.1.140). Catalysed by inositol-polyphosphate multikinase: 106348123, 106352393, 106366083, 106419484, 106446077, 106451903, 111198742, 111210931.
  1D-myo-Inositol 1,3,4,5,6-pentakisphosphate => Phytic acid. Phytic acid + ADP <=> 1D-myo-Inositol 1,3,4,5,6-pentakisphosphate + ATP (R05202, EC 2.7.1.158). Catalysed by inositol-pentakisphosphate 2-kinase: 106406633, 106425972, 106447074, 125591737.
  Phytic acid => 1-Diphosinositol pentakisphosphate. ATP + Phytic acid <=> ADP + 1-Diphosinositol pentakisphosphate (R05799, EC 2.7.4.24). Catalysed by inositol-hexakisphosphate/diphosphoinositol-pentakisphosphate 1-kinase: 106388663, 125593895.
  5-PP-InsP5 => 1D-myo-Inositol 1,5-bis(diphosphate) 2,3,4,6-tetrakisphosphate. ATP + 5-PP-InsP5 <=> ADP + 1D-myo-Inositol 1,5-bis(diphosphate) 2,3,4,6-tetrakisphosphate (R08964, EC 2.7.4.24). Catalysed by inositol-hexakisphosphate/diphosphoinositol-pentakisphosphate 1-kinase: 106388663, 125593895.
  1D-myo-Inositol 1,3,4,5-tetrakisphosphate => 1D-myo-Inositol 1,3,4,5,6-pentakisphosphate. ATP + 1D-myo-Inositol 1,3,4,5-tetrakisphosphate <=> ADP + 1D-myo-Inositol 1,3,4,5,6-pentakisphosphate (R10953, EC 2.7.1.151). Catalysed by inositol-polyphosphate multikinase: 106348123, 106352393, 106366083, 106419484, 106446077, 106451903, 111198742, 111210931.
  D-myo-Inositol 1,4,5-trisphosphate => 1D-myo-Inositol 1,4,5,6-tetrakisphosphate. ATP + D-myo-Inositol 1,4,5-trisphosphate <=> ADP + 1D-myo-Inositol 1,4,5,6-tetrakisphosphate (R05800, EC 2.7.1.151). Catalysed by inositol-polyphosphate multikinase: 106348123, 106352393, 106366083, 106419484, 106446077, 106451903, 111198742, 111210931.
  1D-myo-Inositol 1,4,5,6-tetrakisphosphate => 1D-myo-Inositol 1,3,4,5,6-pentakisphosphate. ATP + 1D-myo-Inositol 1,4,5,6-tetrakisphosphate <=> ADP + 1D-myo-Inositol 1,3,4,5,6-pentakisphosphate (R05801, EC 2.7.1.151). Catalysed by inositol-polyphosphate multikinase: 106348123, 106352393, 106366083, 106419484, 106446077, 106451903, 111198742, 111210931.
  1-Phosphatidyl-1D-myo-inositol 3-phosphate => 1-Phosphatidyl-D-myo-inositol. 1-Phosphatidyl-1D-myo-inositol 3-phosphate + H2O <=> 1-Phosphatidyl-D-myo-inositol + Orthophosphate (R03363, EC 3.1.3.67). Catalysed by phosphatidylinositol-3,4,5-trisphosphate 3-phosphatase and dual-specificity protein phosphatase PTEN: 106346616, 106346630, 106354860, 106355458, 106401420, 106404014, 106407471, 106426539, 106428376, 106439999, 106449514, 111213271, 125608920.
  1-Phosphatidyl-D-myo-inositol => 1-Phosphatidyl-1D-myo-inositol 3-phosphate. ATP + 1-Phosphatidyl-D-myo-inositol <=> ADP + 1-Phosphatidyl-1D-myo-inositol 3-phosphate (R03362, EC 2.7.1.137). Catalysed by phosphatidylinositol 3-kinase: 106381976, 106429126, 111205207.
  1-Phosphatidyl-1D-myo-inositol 3-phosphate => 1-Phosphatidyl-1D-myo-inositol 3,5-bisphosphate. ATP + 1-Phosphatidyl-1D-myo-inositol 3-phosphate <=> ADP + 1-Phosphatidyl-1D-myo-inositol 3,5-bisphosphate (R05802, EC 2.7.1.150). Catalysed by 1-phosphatidylinositol-3-phosphate 5-kinase: 106348802, 106367048, 106368748, 106377571, 106380664, 106380665, 106394972, 106394984, 106406032, 106432653, 106438515, 106439358, 106445366, 111212732, 125576342.
  1-Phosphatidyl-1D-myo-inositol 3,5-bisphosphate => 1-Phosphatidyl-1D-myo-inositol 5-phosphate. 1-Phosphatidyl-1D-myo-inositol 3,5-bisphosphate + H2O <=> 1-Phosphatidyl-1D-myo-inositol 5-phosphate + Orthophosphate (R10928, EC 3.1.3.95). Catalysed by myotubularin-related protein 1/2: 106372501, 106381187, 106406872, 106422587, 106425271, 106425276, 106433131, 106434589, 111208244.
  Phosphatidylinositol-3,4,5-trisphosphate => 1-Phosphatidyl-D-myo-inositol 4,5-bisphosphate. Phosphatidylinositol-3,4,5-trisphosphate + H2O <=> 1-Phosphatidyl-D-myo-inositol 4,5-bisphosphate + Orthophosphate (R04513, EC 3.1.3.67). Catalysed by phosphatidylinositol-3,4,5-trisphosphate 3-phosphatase and dual-specificity protein phosphatase PTEN: 106346616, 106346630, 106354860, 106355458, 106401420, 106404014, 106407471, 106426539, 106428376, 106439999, 106449514, 111213271, 125608920.
  1-Phosphatidyl-1D-myo-inositol 4-phosphate => 1,2-Diacyl-sn-glycerol + 1D-myo-Inositol 1,4-bisphosphate. 1-Phosphatidyl-1D-myo-inositol 4-phosphate + H2O <=> 1D-myo-Inositol 1,4-bisphosphate + 1,2-Diacyl-sn-glycerol (R10952, EC 3.1.4.11). Catalysed by phosphatidylinositol phospholipase C, delta: 106349466, 106359635, 106364955, 106383590, 106387397, 106387427, 106388063, 106388090, 106388407, 106395165, 106400157, 106401032, 106411102, 106420273, 106420503, 106420706, 106427003, 106427964, 106430851, 106430919, 106440574, 106441571, 106443579, 106450263, 106454594, 111206511, 125579197, 125579198, 125580419.
  1-Phosphatidyl-1D-myo-inositol 4-phosphate => 1-Phosphatidyl-D-myo-inositol. 1-Phosphatidyl-1D-myo-inositol 4-phosphate + H2O <=> 1-Phosphatidyl-D-myo-inositol + Orthophosphate (R11680, EC 3.1.3.-). Catalysed by phosphatidylinositol 4-phosphatase: 106349047, 106349061, 106349063, 106366327, 106367649, 106367741, 106392230, 106392231, 106437911, 106437927, 106452322.
  1-Phosphatidyl-D-myo-inositol => 1-Phosphatidyl-1D-myo-inositol 5-phosphate. ATP + 1-Phosphatidyl-D-myo-inositol <=> ADP + 1-Phosphatidyl-1D-myo-inositol 5-phosphate (R10951, EC 2.7.1.150). Catalysed by 1-phosphatidylinositol-3-phosphate 5-kinase: 106348802, 106367048, 106368748, 106377571, 106380664, 106380665, 106394972, 106394984, 106406032, 106432653, 106438515, 106439358, 106445366, 111212732, 125576342.

Other genes on the map
  106348200: calmodulin-1 [K02183]
  106352674: probable calcium-binding protein CML46 [K02183]
  106352780: calmodulin-2 [K02183]
  106352781: calmodulin-like [K02183]
  106353562: calmodulin [K02183]
  106353876: calmodulin-1 [K02183]
  106361510: calmodulin-like [K02183]
  106365551: calmodulin [K02183]
  106365853: calcium-binding protein CP1 [K02183]
  106368061: calmodulin-2 [K02183]
  106371686: calmodulin [K02183]
  106376493: calmodulin-1 [K02183]
  106386330: calmodulin-1-like [K02183]
  106386973: calmodulin [K02183]
  106396955: calmodulin [K02183]
  106399811: probable calcium-binding protein CML46 [K02183]
  106406020: calmodulin-2 [K02183]
  106406584: calmodulin-like [K02183]
  106407133: probable calcium-binding protein CML45 [K02183]
  106421303: calmodulin [K02183]
  106435081: calmodulin [K02183]
  106438004: calmodulin-2 [K02183]
  106445241: calmodulin-2 [K02183]
  106445444: calmodulin-7 [K02183]
  106445900: calmodulin-2 [K02183]
  106446345: LOW QUALITY PROTEIN: calmodulin-2/4 [K02183]
  106446774: calmodulin-7 [K02183]
  111212366: calmodulin-1-like [K02183]
  111214990: calmodulin-2 [K02183]
  125591148: calmodulin-like [K02183]
